# Cytoskeleton organisation > microfilament network > myosin microfilament-based motor protein activities > class VIII myosin

Organism: Amborella trichopoda
Source: MapMan bin assignment (PLAZA 5.0)

Genes assigned to this bin (2):
- ATR0618G226
- ATR0693G008

Identifier: 20.2.4.2
Parent bin: Cytoskeleton organisation > microfilament network > myosin microfilament-based motor protein activities
